KBase model GCF_000350305.1: One carbon pool by folate
Organism: Thermoplasmatales archaeon BRNA1
5 reactions and 2 genes.
The model file names no subsystems; reactions are grouped by the subsystem or pathway that their identifiers have in BiGG, VMH, KEGG or MetaCyc, so a group may be only a fragment of its pathway.

- NADP + 5-10-Methylenetetrahydrofolate <=> NADPH + 5-10-Methenyltetrahydrofolate in the cytosol. 5,10-methylenetetrahydrofolate:NADP+ oxidoreductase (EC 1.5.1.5), encoded by TALC_RS00970. KEGG R01220.
- H2O + 5-10-Methenyltetrahydrofolate <=> H+ + 10-Formyltetrahydrofolate in the cytosol. 5,10-Methenyltetrahydrofolate 5-hydrolase(decyclizing) (EC 3.5.4.9), encoded by TALC_RS03475 or TALC_RS00970. KEGG R01655.
- ATP + Formate + Tetrahydrofolate <=> ADP + Phosphate + 10-Formyltetrahydrofolate in the cytosol. Formate:tetrahydrofolate ligase (ADP-forming) (EC 6.3.4.3), encoded by TALC_RS03475. KEGG R00943.
- NADH + H+ + 5-10-Methylenetetrahydrofolate => NAD + 5-Methyltetrahydrofolate in the cytosol. 5-methyltetrahydrofolate:NAD+ oxidoreductase (EC 1.5.1.20), no gene assigned. KEGG R07168.
- NADPH + H+ + Dihydrofolate => NADP + Tetrahydrofolate in the cytosol. 5,6,7,8-Tetrahydrofolate:NADP+ oxidoreductase (EC 1.5.1.3), no gene assigned. KEGG R00939.

Genes: TALC_RS00970, TALC_RS03475